Organism: Pisum sativum
Source: MapMan bin assignment (PLAZA 5.0)

Genes assigned to this bin (6):
Psat7g142800, Psat3g150560, Psat6g107960, Psat5g159680, Psat0s4200g0080, Psat7g177080

MapMan bin: Lipid metabolism > fatty acid biosynthesis > plastidial fatty acid synthase (ptFAS) system > enoyl-ACP reductase (ER)
Identifier: 5.1.4.5
Parent bin: Lipid metabolism > fatty acid biosynthesis > plastidial fatty acid synthase (ptFAS) system
